Organism: Catenaria anguillulae PL171. Proteins placed by automatic annotation (unreviewed entries).

Other members. Genes: BCR44DRAFT_1441085 (A0A1Y2HGB8)

Pathway: 7,8-dihydroneopterin triphosphate biosynthesis (cofactor biosynthesis) in Catenaria anguillulae PL171.
